EMBL GEMs Azoarcus olearius DQS4: Valine, leucine and isoleucine degradation
Organism: Azoarcus olearius DQS4
4 reactions and 3 genes.
The model file names no subsystems; reactions are grouped by the subsystem or pathway that their identifiers have in BiGG, VMH, KEGG or MetaCyc, so a group may be only a fragment of its pathway.

reaction | equation | compartment | EC | gene rule | PMID
ECOAH9ir: 2 Methylprop 2 enoyl CoA  2 Methylbut 2 enoyl CoA | H2O + Trans-2-Methylbut-2-enoyl-CoA <-> (S)-3-Hydroxy-2-methylbutyryl-CoA | cytosol | 4.2.1.17 | WP_011764415.1 | -
HACD9: 3 hydroxyacyl CoA dehydrogenase  2 Methylacetoacetyl CoA | NAD+ + (S)-3-Hydroxy-2-methylbutyryl-CoA <-> H+ + NADH + 2-Methyl-3-acetoacetyl-CoA | cytosol | 1.1.1.35 | - | -
MACCOAT: 2-Methylacetyl-CoA thiolase | CoA + 2-Methyl-3-acetoacetyl-CoA -> Acetyl-CoA + Propanoyl-CoA | cytosol | 2.3.1.9 | WP_011766226.1 or WP_065339553.1 | -
OIVD3: 2-oxoisovalerate dehydrogenase (acylating; 3-methyl-2-oxopentanoate) | (S)-3-Methyl-2-oxopentanoate + CoA + NAD+ -> CO2 + NADH + 2-Methylbutanoyl-CoA | cytosol | 1.2.1.25 | - | -

Genes: WP_011764415.1, WP_011766226.1, WP_065339553.1